Steroid biosynthesis in Sula dactylatra

Class: Lipid metabolism. Proteins placed by automatic annotation (unreviewed entries).

Other members. Genes: Cyp17a1 (SULDAC_R08862, A0A851A0W5)
